# O-Antigen nucleotide sugar biosynthesis - Schleiferilactobacillus harbinensis
KEGG pathway lhb00541
Organism: Schleiferilactobacillus harbinensis (Prokaryotes > Bacteria > Bacilli > Schleiferilactobacillus)
Projected from a reference pathway through KEGG orthologs, so not all of it need apply to this organism.
Class: Metabolism > Glycan biosynthesis and metabolism

## Reactions
  dTDP-glucose => dTDP-4-oxo-6-deoxy-D-glucose. dTDP-glucose <=> dTDP-4-oxo-6-deoxy-D-glucose + H2O (R06513, EC 4.2.1.46). Catalysed by dTDP-glucose 4,6-dehydratase: rfbB (D1010_14495).
  UDP-N-acetyl-alpha-D-glucosamine <=> UDP-N-acetyl-D-mannosamine (R00420, EC 5.1.3.14). Catalysed by UDP-N-acetylglucosamine 2-epimerase (non-hydrolysing): D1010_04700.
  D-Glucose 1-phosphate <=> UDP-glucose. UTP + D-Glucose 1-phosphate <=> Diphosphate + UDP-glucose (R00289, EC 2.7.7.9). Catalysed by UTP--glucose-1-phosphate uridylyltransferase: galU (D1010_04735), D1010_05240.
  N-Acetyl-alpha-D-glucosamine 1-phosphate => UDP-N-acetyl-alpha-D-glucosamine. UTP + N-Acetyl-alpha-D-glucosamine 1-phosphate <=> Diphosphate + UDP-N-acetyl-alpha-D-glucosamine (R00416, EC 2.7.7.23). Catalysed by bifunctional UDP-N-acetylglucosamine pyrophosphorylase / glucosamine-1-phosphate N-acetyltransferase: glmU (D1010_03665).

## Other genes on the map
  galE (D1010_10145): UDP-glucose 4-epimerase GalE [K01784; EC 5.1.3.2]
  manA (D1010_00745): mannose-6-phosphate isomerase, class I [K01809; EC 5.3.1.8]
